Pathway: Amino sugar and nucleotide sugar metabolism - Halomonas sp. R57-5
KEGG pathway ham00520
Organism: Halomonas sp. R57-5 (Prokaryotes > Bacteria > other Gammaproteobacteria > Halomonas)
Projected from a reference pathway through KEGG orthologs, so not all of it need apply to this organism.
Class: Metabolism > Glycan biosynthesis and metabolism

[UDP-MurNAc biosynthesis, Fru-6P => UDP-MurNAc (module M00995, complete in this genome)]
Step 1: D-Fructose 6-phosphate => D-Glucosamine 6-phosphate. L-Glutamine + D-Fructose 6-phosphate <=> L-Glutamate + D-Glucosamine 6-phosphate (R00768, EC 2.6.1.16). Catalysed by glutamine---fructose-6-phosphate transaminase (isomerizing): HALO3381, HALO4571.
Step 2: D-Glucosamine 6-phosphate <=> alpha-D-Glucosamine 1-phosphate. alpha-D-Glucosamine 1-phosphate <=> D-Glucosamine 6-phosphate (R02060, EC 5.4.2.10). Catalysed by phosphoglucosamine mutase: HALO4207.
Step 3: alpha-D-Glucosamine 1-phosphate => N-Acetyl-alpha-D-glucosamine 1-phosphate. Acetyl-CoA + alpha-D-Glucosamine 1-phosphate <=> CoA + N-Acetyl-alpha-D-glucosamine 1-phosphate (R05332, EC 2.3.1.157). Catalysed by bifunctional UDP-N-acetylglucosamine pyrophosphorylase / glucosamine-1-phosphate N-acetyltransferase: HALO4570.
Step 4: N-Acetyl-alpha-D-glucosamine 1-phosphate => UDP-N-acetyl-alpha-D-glucosamine. UTP + N-Acetyl-alpha-D-glucosamine 1-phosphate <=> Diphosphate + UDP-N-acetyl-alpha-D-glucosamine (R00416, EC 2.7.7.23). Catalysed by bifunctional UDP-N-acetylglucosamine pyrophosphorylase / glucosamine-1-phosphate N-acetyltransferase: HALO4570.
Step 5: UDP-N-acetyl-alpha-D-glucosamine => UDP-N-acetyl-3-(1-carboxyvinyl)-D-glucosamine. Phosphoenolpyruvate + UDP-N-acetyl-alpha-D-glucosamine <=> UDP-N-acetyl-3-(1-carboxyvinyl)-D-glucosamine + Orthophosphate (R00660, EC 2.5.1.7). Catalysed by UDP-N-acetylglucosamine 1-carboxyvinyltransferase: HALO2952.
Step 6: UDP-N-acetyl-3-(1-carboxyvinyl)-D-glucosamine => UDP-N-acetylmuramate. UDP-N-acetylmuramate + NAD+ <=> UDP-N-acetyl-3-(1-carboxyvinyl)-D-glucosamine + NADH + H+ (R03191, EC 1.3.1.98). Catalysed by UDP-N-acetylmuramate dehydrogenase: HALO2903. Alternatively: UDP-N-acetylmuramate + NADP+ <=> UDP-N-acetyl-3-(1-carboxyvinyl)-D-glucosamine + NADPH + H+ (R03192, EC 1.3.1.98). Catalysed by UDP-N-acetylmuramate dehydrogenase: HALO2903.

[UDP-MurNAc biosynthesis, anhMurNAc => UDP-MurNAc (module M00996, complete in this genome)]
Step 1: 1,6-Anhydro-N-acetyl-beta-muramate => N-Acetylmuramic acid 6-phosphate. ATP + 1,6-Anhydro-N-acetyl-beta-muramate + H2O <=> ADP + N-Acetylmuramic acid 6-phosphate (R12755, EC 2.7.1.170). Catalysed by anhydro-N-acetylmuramic acid kinase: HALO4176.
Step 2: N-Acetylmuramic acid 6-phosphate => N-Acetylmuramate. N-Acetylmuramic acid 6-phosphate + H2O <=> N-Acetylmuramate + Orthophosphate (R11785, EC 3.1.3.105). Catalysed by N-acetyl-D-muramate 6-phosphate phosphatase: HALO2504.
Step 3: N-Acetylmuramate => N-Acetylmuramic acid alpha-1-phosphate. N-Acetylmuramate + ATP <=> N-Acetylmuramic acid alpha-1-phosphate + ADP (R11024, EC 2.7.1.221). Catalysed by N-acetylmuramate 1-kinase: HALO1278.
Step 4: N-Acetylmuramic acid alpha-1-phosphate => UDP-N-acetylmuramate. N-Acetylmuramic acid alpha-1-phosphate + UTP <=> UDP-N-acetylmuramate + Diphosphate (R11025, EC 2.7.7.99). Catalysed by N-acetyl-alpha-D-muramate 1-phosphate uridylyltransferase: HALO1277.

[UDP-Glc biosynthesis, Glc => UDP-Glc (module M00549, complete in this genome)]
Step 1: alpha-D-Glucose => alpha-D-Glucose 6-phosphate. ATP + alpha-D-Glucose <=> ADP + alpha-D-Glucose 6-phosphate (R01786, EC 2.7.1.2). Catalysed by glucokinase: HALO2029.
Step 2: alpha-D-Glucose 6-phosphate <=> D-Glucose 1-phosphate. D-Glucose 1-phosphate <=> alpha-D-Glucose 6-phosphate (R00959, EC 5.4.2.2). Catalysed by phosphoglucomutase: HALO3182, HALO3188; phosphomannomutase / phosphoglucomutase: HALO4085.
Step 3: D-Glucose 1-phosphate <=> UDP-glucose. UTP + D-Glucose 1-phosphate <=> Diphosphate + UDP-glucose (R00289, EC 2.7.7.9). Catalysed by UTP--glucose-1-phosphate uridylyltransferase: HALO3186, HALO2502.

[UDP-GlcA/GalA biosynthesis, UDP-Glc => UDP-GlcA => UDP-GalA (module M00999, complete in this genome)]
Step 1: UDP-glucose => UDP-glucuronate. UDP-glucose + H2O + 2 NAD+ <=> UDP-glucuronate + 2 NADH + 2 H+ (R00286, EC 1.1.1.22). Catalysed by UDPglucose 6-dehydrogenase: HALO0890, HALO2666, HALO3184, HALO2501.
Step 2: UDP-glucuronate <=> UDP-D-galacturonate (R01385, EC 5.1.3.6). Catalysed by UDP-glucuronate 4-epimerase: HALO2667.

[UDP-Galf biosynthesis, UDP-Glc => UDP-Galf (module M01004, complete in this genome)]
Step 1: UDP-glucose <=> UDP-alpha-D-galactose (R00291, EC 5.1.3.2). Catalysed by UDP-glucose 4-epimerase: HALO3191.
Step 2: UDP-alpha-D-galactose <=> UDP-alpha-D-galactofuranose (R00505, EC 5.4.99.9). Catalysed by UDP-galactopyranose mutase: HALO3195.

[GDP-Man biosynthesis, Man => GDP-Man (module M01015, partly present)]
Step 1: D-Mannose => D-Mannose 6-phosphate. Reaction R01326. No gene is listed for this step.
Step 2: D-Mannose 6-phosphate <=> D-Mannose 1-phosphate (R01818, EC 5.4.2.8). Catalysed by phosphomannomutase / phosphoglucomutase: HALO4085.
Step 3: D-Mannose 1-phosphate <=> GDP-mannose. GTP + D-Mannose 1-phosphate <=> Diphosphate + GDP-mannose (R00885, EC 2.7.7.13). Catalysed by mannose-1-phosphate guanylyltransferase: HALO3476.

[Further reactions]
N-Acetyl-D-glucosamine 6-phosphate => D-Glucosamine 6-phosphate. N-Acetyl-D-glucosamine 6-phosphate + H2O <=> D-Glucosamine 6-phosphate + Acetate (R02059, EC 3.5.1.25). Catalysed by N-acetylglucosamine-6-phosphate deacetylase: HALO3382.
N-Acetyl-D-glucosamine => N-Acetyl-D-glucosamine 6-phosphate. Protein N(pi)-phospho-L-histidine + N-Acetyl-D-glucosamine <=> Protein histidine + N-Acetyl-D-glucosamine 6-phosphate (R05199, EC 2.7.1.193). Catalysed by N-acetylglucosamine PTS system EIICBA or EIICB component: HALO3379.
N-Acetyl-D-glucosamine => N-Acetyl-alpha-D-glucosamine 1-phosphate. N-Acetyl-D-glucosamine + ATP <=> N-Acetyl-alpha-D-glucosamine 1-phosphate + ADP (R08968, EC 2.7.1.162, 2.7.1.-). Catalysed by N-acetylmuramate 1-kinase: HALO1278.
Chitobiose => N-Acetyl-D-glucosamine. Chitobiose + H2O <=> 2 N-Acetyl-D-glucosamine (R00022, EC 3.2.1.52). Catalysed by beta-N-acetylhexosaminidase: HALO2249.
alpha-D-Glucose 6-phosphate <=> beta-D-Fructose 6-phosphate (R02740, EC 5.3.1.9). Catalysed by glucose-6-phosphate isomerase: HALO3041, HALO3187, HALO1984.
alpha-D-Glucose 6-phosphate <=> D-Fructose 6-phosphate (R13199, EC 5.3.1.9). Catalysed by glucose-6-phosphate isomerase: HALO3041, HALO3187, HALO1984.
D-Glucose 1-phosphate <=> CDP-glucose. CTP + D-Glucose 1-phosphate <=> Diphosphate + CDP-glucose (R00956, EC 2.7.7.33). Catalysed by glucose-1-phosphate cytidylyltransferase: HALO3387.
1,4-beta-D-Xylan => D-Xylose. D-Xylose + 1,4-beta-D-Xylan <=> 1,4-beta-D-Xylan + H2O (R01433, EC 3.2.1.37). Catalysed by xylan 1,4-beta-xylosidase: HALO0873.
UDP-L-arabinose <=> UDP-L-arabinofuranose (R09009, EC 5.4.99.9). Catalysed by UDP-galactopyranose mutase: HALO3195.
D-Fructose => D-Fructose 6-phosphate. ATP + D-Fructose <=> ADP + D-Fructose 6-phosphate (R00760, EC 2.7.1.4). Catalysed by fructokinase: HALO2027.

[Other genes on the map]
HALO0897: Putative uncharacterized protein [K15894; EC 4.2.1.115]
HALO0901: Putative polysaccharide biosynthesis protein [K15897; EC 3.6.1.57]
HALO0900: Acylneuraminate cytidylyltransferase [K15899; EC 2.7.7.81]
HALO4044: Riboflavin synthase-like beta-barrel [K00523; EC 1.17.1.1]

[Modules complete in this genome]
UDP-Glc biosynthesis, Glc => UDP-Glc (M00549)
UDP-GlcNAc biosynthesis, prokaryotes, Fru-6P => UDP-GlcNAc (M00909)
UDP-MurNAc biosynthesis, Fru-6P => UDP-MurNAc (M00995)
UDP-GlcA/GalA biosynthesis, UDP-Glc => UDP-GlcA => UDP-GalA (M00999)
UDP-MurNAc biosynthesis, anhMurNAc => UDP-MurNAc (M00996)
UDP-Galf biosynthesis, UDP-Glc => UDP-Galf (M01004)
